A KEGG organism pathway
Organism: Cytobacillus sp. BC1816 (Prokaryotes > Bacteria > Bacilli > Cytobacillus)
Projected from a reference pathway through KEGG orthologs, so not all of it need apply to this organism.
Only part of this genome's gene assignments is listed here.

Reactions:
* Succinate + Quinone => Fumarate + Hydroquinone. Quinone + Succinate <=> Hydroquinone + Fumarate (R02164, EC 1.3.5.1). Catalysed by succinate dehydrogenase iron-sulfur subunit: sdhB (ACR42H_21535).
* Ubiquinone + NADH + H+ => Ubiquinol + NAD+. Ubiquinone + NADH + H+ + 4 H+ <=> Ubiquinol + NAD+ + 4 H+ (R11945, EC 7.1.1.2). Catalysed by NADH-quinone oxidoreductase subunit H: nuoH (ACR42H_25650); NADH-quinone oxidoreductase subunit I: nuoI (ACR42H_25645).

Other genes on the map:
* atpE (ACR42H_25725): F-type H+-transporting ATPase subunit c [K02110]
* atpA (ACR42H_25710): F-type H+/Na+-transporting ATPase subunit alpha [K02111; EC 7.1.2.2, 7.2.2.1]
* atpD (ACR42H_25700): F-type H+/Na+-transporting ATPase subunit beta [K02112; EC 7.1.2.2, 7.2.2.1]
* ctaD (ACR42H_08935): cytochrome c oxidase subunit I [K02274; EC 7.1.1.9]
* ctaF (ACR42H_08945): cytochrome c oxidase subunit IV [K02277; EC 7.1.1.9]
* qoxC (ACR42H_12895): cytochrome aa3-600 menaquinol oxidase subunit III [K02828; EC 7.1.1.5]
* qcrB (ACR42H_19375): quinol---cytochrome c reductase cytochrome b subunit, bacillus type [K03887; EC 7.1.1.8]

The pathway described above: Oxidative phosphorylation - Cytobacillus sp. BC1816
KEGG pathway cyx00190
Class: Metabolism > Energy metabolism

Modules complete in this genome:
* Cytochrome bc1 complex respiratory unit (M00151)
* Cytochrome c oxidase, prokaryotes (M00155)
* Cytochrome aa3-600 menaquinol oxidase (M00416)
* F-type ATPase, prokaryotes and chloroplasts (M00157)
